Tetrahydrofolate biosynthesis in Aspergillus caelatus

Class: Cofactor biosynthesis. Proteins placed by automatic annotation (unreviewed entries).

Sub-pathway: 4-aminobenzoate from chorismate
Step 1 of 2: aminodeoxychorismate synthase (EC 2.6.1.85). Genes: BDV27DRAFT_27053 (A0A5N6ZXC9)
  chorismate + L-glutamine = 4-amino-4-deoxychorismate + L-glutamate [RHEA:11672]

Sub-pathway: 7,8-dihydrofolate from 2-amino-4-hydroxy-6-hydroxymethyl-7,8-dihydropteridine diphosphate and 4-aminobenzoate
Step 1 of 2: dihydropteroate synthase (EC 2.5.1.15); 2-amino-4-hydroxy-6-hydroxymethyldihydropteridine diphosphokinase (EC 2.7.6.3); dihydroneopterin aldolase (EC 4.1.2.25). Genes: BDV27DRAFT_163780 (A0A5N6ZKR9)
  (7,8-dihydropterin-6-yl)methyl diphosphate + 4-aminobenzoate = 7,8-dihydropteroate + diphosphate [RHEA:19949]
  6-hydroxymethyl-7,8-dihydropterin + ATP = (7,8-dihydropterin-6-yl)methyl diphosphate + AMP + H(+) [RHEA:11412]
  7,8-dihydroneopterin = 6-hydroxymethyl-7,8-dihydropterin + glycolaldehyde [RHEA:10540]

Not placed at a step:
Other members. Genes: BDV27DRAFT_127010 (A0A5N7A661)
